Reactions with no subsystem in Azospirillum sp. (strain B510) (part 7 of 8)
Subsystem of Path2Models BMID000000141820, a genome-scale metabolic model of Azospirillum sp. (strain B510). It holds 1015 reactions and 1268 genes.

794. RXN66-480
   phytenate: C20H37O2 + ATP + CoA <=> phytenoyl-CoA: C41H68N7O17P3S + AMP + diphosphate(3-)  (intracellular)
   Genes: MetaCyc_GBYD_6114_MONOMER or MetaCyc_GBYD_6228_MONOMER or MetaCyc_GBYD_3660_MONOMER or MetaCyc_GBYD_449_MONOMER or MetaCyc_GBYD_1293_MONOMER or MetaCyc_GBYD_3202_MONOMER or MetaCyc_GBYD_4054_MONOMER

795. RXN66-484
   pristanate + CoA + ATP <=> pristanoyl-CoA + diphosphate(3-) + AMP  (intracellular)
   Genes: MetaCyc_GBYD_6114_MONOMER or MetaCyc_GBYD_6228_MONOMER or MetaCyc_GBYD_3660_MONOMER or MetaCyc_GBYD_449_MONOMER or MetaCyc_GBYD_1293_MONOMER

796. MNXR22341_i, EC 6.2.1.3
   diphosphate(3-) + AMP + 3-[(3aS,4S,7aS)-7a-methyl-1,5-dioxo-octahydro-1H-inden-4-yl]propanoyl-CoA <=> CoA + ATP + 9,17-dioxo-1,2,3,4,10,19-hexanorandrostan-5-oate  (intracellular)
   Genes: MetaCyc_GBYD_6114_MONOMER or MetaCyc_GBYD_6228_MONOMER or MetaCyc_GBYD_3660_MONOMER or MetaCyc_GBYD_449_MONOMER or MetaCyc_GBYD_1293_MONOMER or MetaCyc_GBYD_3202_MONOMER or MetaCyc_GBYD_4054_MONOMER

797. MNXR14612_i, EC 2.7.7.48, 2.7.7.6
   diphosphate(3-) + RNA <=> RNA + ribonucleoside triphosphate  (intracellular)
   Genes: MetaCyc_GBYD_587_MONOMER or MetaCyc_GBYD_588_MONOMER or MetaCyc_GBYD_1902_MONOMER

798. MNXR61660_i, EC 3.1.27.1, 3.1.27.5
   RNA + H2O <=> a 3' phosphooligonucleotide + nucleoside 3'-phosphate  (intracellular)
   Genes: MetaCyc_GBYD_2418_MONOMER or MetaCyc_GBYD_5653_MONOMER or MetaCyc_GBYD_1009_MONOMER

799. MNXR17217_i, EC 2.7.7.56, 2.7.7.8
   RNA + ribonucleoside diphosphate <=> RNA + phosphate  (intracellular)
   Genes: MetaCyc_GBYD_19_MONOMER or MetaCyc_GBYD_2920_MONOMER

800. MNXR36946_i, EC 3.6.1.19
   H2O + ribonucleoside triphosphate <=> H(+) + diphosphate(3-) + a nucleoside monophosphate  (intracellular)
   Genes: MetaCyc_GBYD_4906_MONOMER

801. MNXR61655_i, EC 3.1.26.4
   H2O + a RNA-DNA hybrid <=> DNA + a nucleoside monophosphate  (intracellular)
   Genes: MetaCyc_GBYD_5514_MONOMER or MetaCyc_GBYD_1564_MONOMER

802. 3',5'-Cyclic-nucleotide 5'-nucleotidohydrolase, EC 3.1.4.17
   H(+) + a nucleoside monophosphate <=> a nucleoside 3',5'-cyclic phosphate + H2O  (intracellular)
   Genes: MetaCyc_GBYD_1429_MONOMER

803. MNXR36848_i, EC 3.1.13.1
   a nucleoside monophosphate <=> RNase II degradation substrate mRNA  (intracellular)
   Genes: MetaCyc_GBYD_5653_MONOMER or MetaCyc_GBYD_1009_MONOMER or MetaCyc_GBYD_2261_MONOMER

804. MNXR37998_i, EC 3.1.13.1
   a tRNA precursor with a 5' extension and a long 3' trailer <=> a tRNA precursor with a 5' extension and a short 3' extension + a nucleoside monophosphate  (intracellular)
   Genes: MetaCyc_GBYD_5653_MONOMER or MetaCyc_GBYD_1009_MONOMER or MetaCyc_GBYD_2261_MONOMER

805. MNXR24313_i, EC 3.1.26.12
   a polycistronic tRNA precursor <=> a tRNA precursor with a 5' extension and a short 3' extension + a polycistronic tRNA precursor  (intracellular)
   Genes: MetaCyc_GBYD_5653_MONOMER or MetaCyc_GBYD_542_MONOMER or MetaCyc_GBYD_1009_MONOMER

806. MNXR19665_i, EC 3.1.26.5
   a tRNA precursor with a 5' extension and a short 3' extension <=> a single-stranded RNA + a tRNA precursor with a short 3' extension  (intracellular)
   Genes: MetaCyc_GBYD_5653_MONOMER or MetaCyc_GBYD_532_MONOMER or MetaCyc_GBYD_1009_MONOMER

807. MNXR19663_i, EC 3.1.26.3
   RNase III mRNA processing substrate <=> RNase III processing product mRNA + 2 a single-stranded RNA  (intracellular)
   Genes: MetaCyc_GBYD_5653_MONOMER or MetaCyc_GBYD_1009_MONOMER or MetaCyc_GBYD_1201_MONOMER

808. MNXR24321_i, EC 3.1.26.12
   RNase E mRNA processing substrate <=> RNase E processing product mRNA + a single-stranded RNA  (intracellular)
   Genes: MetaCyc_GBYD_5653_MONOMER or MetaCyc_GBYD_542_MONOMER or MetaCyc_GBYD_1009_MONOMER

809. MNXR19661_i, EC 3.1.26.12
   RNase E degradation substrate mRNA <=> a single-stranded RNA  (intracellular)
   Genes: MetaCyc_GBYD_5653_MONOMER or MetaCyc_GBYD_542_MONOMER or MetaCyc_GBYD_1009_MONOMER

810. MNXR24322_i, EC 3.1.26.12
   5S rRNA + 2 a single-stranded RNA <=> 9S rRNA  (intracellular)
   Genes: MetaCyc_GBYD_5653_MONOMER or MetaCyc_GBYD_542_MONOMER or MetaCyc_GBYD_1009_MONOMER

811. MNXR24308_i, EC 3.1.26.5
   a tRNA precursor with a 5' extension <=> a single-stranded RNA + an uncharged tRNA  (intracellular)
   Genes: MetaCyc_GBYD_5653_MONOMER or MetaCyc_GBYD_532_MONOMER or MetaCyc_GBYD_1009_MONOMER

812. MNXR24323_i, EC 3.1.26.12
   RNase G degradation substrate mRNA <=> 2 a single-stranded RNA  (intracellular)
   Genes: MetaCyc_GBYD_5653_MONOMER or MetaCyc_GBYD_542_MONOMER or MetaCyc_GBYD_1009_MONOMER

813. MNXR38002_i, EC 3.1.13.5
   a tRNA precursor with a short 3' extension <=> an uncharged tRNA + a nucleoside monophosphate  (intracellular)
   Genes: MetaCyc_GBYD_106_MONOMER or MetaCyc_GBYD_1654_MONOMER

814. MNXR38000_i, EC 2.7.7.56
   ribonucleoside diphosphate + an uncharged tRNA <=> a tRNA precursor with a short 3' extension + phosphate  (intracellular)
   Genes: MetaCyc_GBYD_19_MONOMER

815. MNXR38004_i, EC 3.1.13.1
   a nucleoside monophosphate <=> mutated tRNA  (intracellular)
   Genes: MetaCyc_GBYD_2261_MONOMER

816. MNXR37944_i, EC 3.1.13.1
   a tRNA precursor with a 5' extension and a long 3' trailer <=> a tRNA precursor with a 5' extension + a nucleoside monophosphate  (intracellular)
   Genes: MetaCyc_GBYD_2261_MONOMER

817. MNXR38001_i, EC 3.1.13.5
   a tRNA precursor with a 5' extension and a short 3' extension <=> a tRNA precursor with a 5' extension + a nucleoside monophosphate  (intracellular)
   Genes: MetaCyc_GBYD_106_MONOMER or MetaCyc_GBYD_1654_MONOMER

818. MNXR37999_i, EC 2.7.7.56
   ribonucleoside diphosphate + a tRNA precursor with a 5' extension <=> a tRNA precursor with a 5' extension and a short 3' extension + phosphate  (intracellular)
   Genes: MetaCyc_GBYD_19_MONOMER

819. MNXR36846_i, EC 3.1.11.2
   DNA <=> DNA + a nucleoside monophosphate  (intracellular)
   Genes: MetaCyc_GBYD_3400_MONOMER or MetaCyc_GBYD_2684_MONOMER

820. 5'-ribonucleotide phosphohydrolase, EC 3.1.3.31, 3.1.3.5
   H2O + a nucleoside monophosphate <=> ribonucleoside + phosphate  (intracellular)
   Genes: MetaCyc_GBYD_1473_MONOMER or MetaCyc_GBYD_4977_MONOMER or MetaCyc_GBYD_3516_MONOMER

821. MNXR61640_i, EC 3.1.13.5
   a nucleoside monophosphate + polynucleotide <=> a tRNA precursor  (intracellular)
   Genes: MetaCyc_GBYD_106_MONOMER or MetaCyc_GBYD_1654_MONOMER

822. MNXR61637_i, EC 3.1.11.6
   H2O + single-stranded DNA <=> a single-stranded oligodeoxyribonucleotide + a nucleoside monophosphate  (intracellular)
   Genes: MetaCyc_GBYD_4840_MONOMER or MetaCyc_GBYD_2017_MONOMER

823. MNXR37948_i, EC 3.1.11.-
   DNA <=> a nucleoside monophosphate  (intracellular)
   Genes: MetaCyc_GBYD_5386_MONOMER

824. Deoxynucleoside triphosphate:DNA deoxynucleotidyltransferase, EC 2.7.7.31, 2.7.7.49, 2.7.7.7
   2'-deoxyribonucleoside triphosphate + DNA <=> diphosphate(3-) + DNA  (intracellular)
   Genes: MetaCyc_GBYD_6027_MONOMER or MetaCyc_GBYD_5386_MONOMER or MetaCyc_GBYD_5454_MONOMER or MetaCyc_GBYD_5210_MONOMER or MetaCyc_GBYD_5_MONOMER or MetaCyc_GBYD_414_MONOMER or MetaCyc_GBYD_769_MONOMER or MetaCyc_GBYD_1843_MONOMER or MetaCyc_GBYD_1979_MONOMER or MetaCyc_GBYD_2264_MONOMER or MetaCyc_GBYD_2301_MONOMER or MetaCyc_GBYD_2483_MONOMER or MetaCyc_GBYD_2668_MONOMER or MetaCyc_GBYD_2776_MONOMER

825. MNXR36914_i, EC 3.2.2.23
   DNA + 2,6-diamino-5-formamido-4-hydroxypyrimidine <=> a DNA containing ring-opened 7-methylguanine + H2O  (intracellular)
   Genes: MetaCyc_GBYD_2720_MONOMER

826. MNXR62670_i, EC 6.2.1.3
   2 H(+) + 3-oxocholest-4-en-26-oate + CoA + ATP <=> diphosphate(3-) + AMP + 3-oxocholest-4-en-26-oyl-CoA  (intracellular)
   Genes: MetaCyc_GBYD_6114_MONOMER or MetaCyc_GBYD_6228_MONOMER or MetaCyc_GBYD_3660_MONOMER or MetaCyc_GBYD_449_MONOMER or MetaCyc_GBYD_1293_MONOMER or MetaCyc_GBYD_3202_MONOMER or MetaCyc_GBYD_4054_MONOMER

827. GTP:GTP guanylyltransferase, EC 2.7.7.65
   2 diphosphate(3-) + c-di-GMP(2-) <=> 2 GTP  (intracellular)
   Genes: MetaCyc_GBYD_5996_MONOMER or MetaCyc_GBYD_5498_MONOMER or MetaCyc_GBYD_5020_MONOMER or MetaCyc_GBYD_4536_MONOMER or MetaCyc_GBYD_329_MONOMER or MetaCyc_GBYD_522_MONOMER or MetaCyc_GBYD_1896_MONOMER

828. MNXR63935_i, EC 2.5.1.75
   Dimethylallyl diphosphate + polynucleotide <=> diphosphate(3-) + a tRNA containing N6-dimethylallyladenosine  (intracellular)
   Genes: MetaCyc_GBYD_2212_MONOMER

829. MNXR20176_i, EC 6.3.4.15
   a biotinylated [BCCP monomer] + diphosphate(3-) + AMP <=> a [biotin-carboxyl-carrier protein monomer] + ATP + biotin  (intracellular)
   Genes: MetaCyc_GBYD_2167_MONOMER

830. MNXR63936_i, EC 1.-.-.-
   thioredoxin + biotinate sulfoxide <=> thioredoxin disulfide + H2O + biotin  (intracellular)
   Genes: MetaCyc_GBYD_3072_MONOMER

831. 2'-Deoxyribonucleoside diphosphate:oxidized-thioredoxin 2'-oxidoreductase, EC 1.17.4.1
   thioredoxin + ribonucleoside diphosphate <=> thioredoxin disulfide + H2O + 2'-deoxyribonucleoside diphosphate  (intracellular)
   Genes: MetaCyc_GBYD_300_MONOMER

832. MNXR61474_i, EC 1.8.4.12
   thioredoxin + a protein-L-methionine-(R)-S-oxide <=> thioredoxin disulfide + H2O + L-methionine zwitterion  (intracellular)
   Genes: MetaCyc_GBYD_6069_MONOMER

833. MNXR63596_i, EC 1.8.4.11
   thioredoxin + a protein-L-methionine-(S)-S-oxide <=> thioredoxin disulfide + H2O + L-methionine zwitterion  (intracellular)
   Genes: MetaCyc_GBYD_282_MONOMER

834. MNXR61744_i, EC 3.4.11.18
   H2O + a protein with N-terminal methionine <=> L-methionine zwitterion + a peptide  (intracellular)
   Genes: MetaCyc_GBYD_1731_MONOMER or MetaCyc_GBYD_2577_MONOMER

835. MNXR61742_i, EC 3.4.11.15, 3.4.11.20, 3.4.11.21, 3.4.11.3, 3.4.11.6, 3.4.18.1, 3.4.21.-, 3.4.21.1, 3.4.21.10, 3.4.21.100, 3.4.21.102, 3.4.21.103, 3.4.21.106, 3.4.21.107, 3.4.21.108, 3.4.21.109, 3.4.21.112, 3.4.21.117, 3.4.21.118, 3.4.21.12, 3.4.21.19, 3.4.21.2, 3.4.21.20, 3.4.21.25, 3.4.21.26, 3.4.21.3, 3.4.21.34, 3.4.21.35, 3.4.21.36, 3.4.21.37, 3.4.21.39, 3.4.21.4, 3.4.21.48, 3.4.21.49, 3.4.21.50, 3.4.21.53, 3.4.21.57, 3.4.21.59, 3.4.21.61, 3.4.21.62, 3.4.21.63, 3.4.21.64, 3.4.21.65, 3.4.21.66, 3.4.21.67, 3.4.21.70, 3.4.21.71, 3.4.21.76, 3.4.21.78, 3.4.21.79, 3.4.21.80, 3.4.21.81, 3.4.21.82, 3.4.21.90, 3.4.21.91, 3.4.21.92, 3.4.21.93, 3.4.21.94, 3.4.21.96, 3.4.21.97, 3.4.21.99, 3.4.22.1, 3.4.22.10, 3.4.22.15, 3.4.22.16, 3.4.22.2, 3.4.22.25, 3.4.22.27, 3.4.22.3, 3.4.22.30, 3.4.22.31, 3.4.22.32, 3.4.22.33, 3.4.22.34, 3.4.22.35, 3.4.22.37, 3.4.22.38, 3.4.22.39, 3.4.22.41, 3.4.22.42, 3.4.22.43, 3.4.22.44, 3.4.22.46, 3.4.22.47, 3.4.22.48, 3.4.22.50, 3.4.22.51, 3.4.22.52, 3.4.22.6, 3.4.22.67, 3.4.22.7, 3.4.22.8, 3.4.23.1, 3.4.23.12, 3.4.23.16, 3.4.23.18, 3.4.23.19, 3.4.23.2, 3.4.23.20, 3.4.23.21, 3.4.23.22, 3.4.23.23, 3.4.23.24, 3.4.23.25, 3.4.23.26, 3.4.23.28, 3.4.23.29, 3.4.23.3, 3.4.23.30, 3.4.23.31, 3.4.23.32, 3.4.23.34, 3.4.23.40, 3.4.23.41, 3.4.23.42, 3.4.23.44, 3.4.23.47, 3.4.23.49, 3.4.23.5, 3.4.24.1, 3.4.24.11, 3.4.24.12, 3.4.24.15, 3.4.24.17, 3.4.24.18, 3.4.24.20, 3.4.24.21, 3.4.24.22, 3.4.24.23, 3.4.24.24, 3.4.24.25, 3.4.24.26, 3.4.24.27, 3.4.24.28, 3.4.24.29, 3.4.24.30, 3.4.24.31, 3.4.24.33, 3.4.24.34, 3.4.24.35, 3.4.24.36, 3.4.24.37, 3.4.24.38, 3.4.24.39, 3.4.24.40, 3.4.24.41, 3.4.24.42, 3.4.24.43, 3.4.24.44, 3.4.24.45, 3.4.24.46, 3.4.24.47, 3.4.24.48, 3.4.24.49, 3.4.24.50, 3.4.24.51, 3.4.24.52, 3.4.24.53, 3.4.24.54, 3.4.24.6, 3.4.24.60, 3.4.24.61, 3.4.24.62, 3.4.24.63, 3.4.24.65, 3.4.24.66, 3.4.24.67, 3.4.24.69, 3.4.24.72, 3.4.24.73, 3.4.24.74, 3.4.24.78, 3.4.24.81, 3.4.24.83, 3.4.24.85, 3.4.25.1, 5.3.4.1
   protein polypeptide chain <=> a peptide  (intracellular)
   Genes: MetaCyc_GBYD_3330_MONOMER or MetaCyc_GBYD_5482_MONOMER or MetaCyc_GBYD_2374_MONOMER or MetaCyc_GBYD_4128_MONOMER or MetaCyc_GBYD_4129_MONOMER or MetaCyc_GBYD_1105_MONOMER or MetaCyc_GBYD_1214_MONOMER or MetaCyc_GBYD_1908_MONOMER or MetaCyc_GBYD_2228_MONOMER or MetaCyc_GBYD_855_MONOMER or MetaCyc_GBYD_2068_MONOMER or MetaCyc_GBYD_3384_MONOMER or MetaCyc_GBYD_1945_MONOMER or MetaCyc_GBYD_1942_MONOMER or MetaCyc_GBYD_5254_MONOMER

836. MNXR61767_i, EC 3.4.19.3, 3.4.19.6
   H2O + a 5-oxoprolyl-peptide <=> a peptide + 5-oxo-L-prolinate  (intracellular)
   Genes: MetaCyc_GBYD_2869_MONOMER or MetaCyc_GBYD_5596_MONOMER

837. MNXR61747_i, EC 3.4.11.5
   L-proline + a peptide <=> a L-prolyl peptide + H2O  (intracellular)
   Genes: MetaCyc_GBYD_2721_MONOMER

838. MNXR61807_i, EC 3.4.24.-, 3.4.24.55, 3.4.24.76, 3.4.24.77
   H2O + protein polypeptide chain <=> a peptide  (intracellular)
   Genes: MetaCyc_GBYD_4128_MONOMER or MetaCyc_GBYD_4129_MONOMER or MetaCyc_GBYD_1105_MONOMER or MetaCyc_GBYD_1214_MONOMER or MetaCyc_GBYD_1908_MONOMER

839. MNXR61783_i, EC 3.4.21.83, 3.4.24.16, 3.4.24.70
   oligopeptide <=> a peptide  (intracellular)
   Genes: MetaCyc_GBYD_4128_MONOMER or MetaCyc_GBYD_4129_MONOMER or MetaCyc_GBYD_1105_MONOMER or MetaCyc_GBYD_1214_MONOMER or MetaCyc_GBYD_1908_MONOMER

840. MNXR61958_i, EC 2.3.2.2
   5-L-glutamyl amino acid + a peptide <=> a (5-L-glutamyl)-L-peptide + an L-amino acid  (intracellular)
   Genes: MetaCyc_GBYD_2409_MONOMER or MetaCyc_GBYD_5458_MONOMER or MetaCyc_GBYD_4479_MONOMER

841. MNXR61739_i, EC 3.4.11.1, 3.4.11.14, 3.4.11.16, 3.4.11.9, 3.4.16.5, 3.4.17.1, 3.4.17.18, 3.4.17.19
   H2O + a peptide <=> an L-amino acid + a peptide  (intracellular)
   Genes: MetaCyc_GBYD_1254_MONOMER or MetaCyc_GBYD_1994_MONOMER or MetaCyc_GBYD_97_MONOMER or MetaCyc_GBYD_1980_MONOMER

842. MNXR61786_i, EC 3.4.21.89
   H2O + a peptide with a leader sequence <=> a leader sequence + a peptide  (intracellular)
   Genes: MetaCyc_GBYD_1200_MONOMER

843. MNXR61809_i, EC 3.4.24.57
   H2O + a O-sialoglycoprotein <=> a peptide  (intracellular)
   Genes: MetaCyc_GBYD_410_MONOMER

844. MNXR61752_i, EC 3.4.14.1
   dipeptide <=> a peptide  (intracellular)
   Genes: MetaCyc_GBYD_6050_MONOMER

845. MNXR61754_i, EC 3.4.14.11
   H2O + protein polypeptide chain <=> a peptide + dipeptide  (intracellular)
   Genes: MetaCyc_GBYD_6016_MONOMER

846. MNXR49443_i
   dipeptide <=> a small peptide  (intracellular)
   Genes: MetaCyc_GBYD_6050_MONOMER

847. MNXR61806_i, EC 3.4.24.32, 3.5.1.28
   H2O + peptidoglycan <=> N-acetylmuramate + a peptide  (intracellular)
   Genes: MetaCyc_GBYD_3313_MONOMER or MetaCyc_GBYD_543_MONOMER or MetaCyc_GBYD_2103_MONOMER

848. MNXR61745_i, EC 3.4.11.19
   H2O + a protein with N-terminal D-amino acid <=> a peptide + a D-amino acid  (intracellular)
   Genes: MetaCyc_GBYD_3797_MONOMER

849. MNXR63944_i, EC 2.8.1.-
   H(+) + thioredoxin disulfide + HSO(3)(-) + hydrogen sulfide <=> thioredoxin + trioxidosulfanidosulfate(1-)  (intracellular)
   Genes: MetaCyc_GBYD_1326_MONOMER

850. MNXR63945_i, EC 3.1.7.2
   H(+) + diphosphate(3-) + GTP <=> H(+) + guanosine 3'-diphosphate 5'-triphosphate + H2O  (intracellular)
   Genes: MetaCyc_GBYD_1197_MONOMER

851. MNXR63860_i, EC 2.7.7.77
   H(+) + MoO2-molybdopterin cofactor + GTP <=> diphosphate(3-) + Mo(VI)-molybdopterin guanine dinucleotide  (intracellular)
   Genes: MetaCyc_GBYD_742_MONOMER or MetaCyc_GBYD_1573_MONOMER

852. MNXR61616_i, EC 2.7.7.61
   2 H(+) + a citrate lyase apo-[acyl-carrier protein] + 2'-(5''-triphosphoribosyl)-3'-dephospho-CoA <=> diphosphate(3-) + a citrate lyase holo-[acyl-carrier protein]  (intracellular)
   Genes: MetaCyc_GBYD_3817_MONOMER

853. geranylgeranyl-diphosphate:geranylgeranyl-diphosphate geranylgeranyltransferase, EC 2.5.1.-, 2.5.1.99
   2 Geranylgeranyl diphosphate <=> 2 diphosphate(3-) + all-trans-phytoene  (intracellular)
   Genes: MetaCyc_GBYD_1484_MONOMER

854. MNXR9934_i, EC 3.5.4.25, 3.6.1.-, 3.6.1.19, 3.6.1.55, 3.6.1.56
   H2O + 8-oxo-GTP <=> H(+) + diphosphate(3-) + 8-oxo-GMP  (intracellular)

855. MNXR63932_i, EC 2.7.7.41
   H(+) + a 1,2-diacylglycerol-3-phosphate + CTP(3-) <=> diphosphate(3-) + a CDP-2,3,4-saturated-diacylglycerol  (intracellular)
   Genes: MetaCyc_GBYD_5727_MONOMER or MetaCyc_GBYD_1647_MONOMER

856. MNXR24306_i, EC 3.1.26.12
   a polycistronic tRNA precursor <=> a polycistronic tRNA precursor + a tRNA precursor with a 5' extension and a long 3' trailer  (intracellular)
   Genes: MetaCyc_GBYD_5653_MONOMER or MetaCyc_GBYD_542_MONOMER or MetaCyc_GBYD_1009_MONOMER

857. ATP:nucleoside-diphosphate phosphotransferase, EC 2.7.4.6
   H(+) + ATP + ribonucleoside diphosphate <=> ribonucleoside triphosphate + ADP  (intracellular)
   Genes: MetaCyc_GBYD_1831_MONOMER

858. NTP phosphohydrolase, EC 3.6.1.15, 3.6.4.13
   H2O + ribonucleoside triphosphate <=> 2 H(+) + ribonucleoside diphosphate + phosphate  (intracellular)
   Genes: MetaCyc_GBYD_18_MONOMER

859. RXN-13772
   L-glucono-1,5-lactone: C6H10O6 + H2O <=> L-gluconate: C6H11O7 + H(+)  (intracellular)

860. MNXR61965_i, EC 5.3.1.12
   keto-D-fructuronate <=> D-glucuronate  (intracellular)
   Genes: MetaCyc_GBYD_5419_MONOMER

861. MNXR63113_i, EC 2.3.1.16
   CoA + 3-oxodecanoyl-CoA <=> acetyl-CoA(4-) + octanoyl-CoA(4-)  (intracellular)

862. MNXR20687_i
   acetoacetate + L-3-aminobutanoyl-CoA(3-) <=> acetyl-CoA(4-) + (5S)-5-amino-3-oxohexanoic acid zwitterion  (intracellular)

863. MNXR62627_i, EC 2.3.1.16
   CoA + 3-oxohexanoyl-CoA <=> acetyl-CoA(4-) + butanoyl-CoA  (intracellular)

864. MNXR22325_i, EC 2.3.1.16
   CoA + 3,22-dioxochol-4-en-24-oyl-CoA <=> acetyl-CoA(4-) + 3-oxo-23,24-bisnorchol-4-en-22-oyl-CoA  (intracellular)
   Genes: MetaCyc_GBYD_5333_MONOMER or MetaCyc_GBYD_4790_MONOMER or MetaCyc_GBYD_4324_MONOMER or MetaCyc_GBYD_4086_MONOMER

865. MNXR23192_i
   H(+) + HSO(3)(-) <=> HSO(3)(-)  (intracellular)

866. GTP 7,8-8,9-dihydrolase, EC 3.5.4.16
   H2O + GTP <=> H(+) + formate + 7,8-dihydroneopterin 3'-triphosphate(4-)  (intracellular)
   Genes: MetaCyc_GBYD_2901_MONOMER

867. (S)-2-Hydroxy-acid:oxygen 2-oxidoreductase, EC 1.1.3.15
   hydrogen peroxide + a 2-oxocarboxylate <=> a (2S)-2-hydroxycarboxylate + dioxygen  (intracellular)
   Genes: MetaCyc_GBYD_508_MONOMER

868. MNXR9881_i, EC 3.6.1.5
   2 H2O + CTP(3-) <=> H(+) + 2 H(+) + CMP + 2 phosphate  (intracellular)

869. MNXR26369_i, EC 6.3.2.10
   H(+) + UDP-N-acetylmuramoyl-L-alanyl-gamma-D-glutamyl-L-lysyl-D-alanyl-D-alanine(3-) + ADP + phosphate <=> ATP + D-alanyl-D-alanine + UDP-N-acetylmuramoyl-L-alanyl-D-gamma-glutamyl-L-lysine(3-)  (intracellular)
   Genes: MetaCyc_GBYD_2111_MONOMER

870. D-Ala-D-Ala dipeptidase, EC 3.4.13.22, 3.4.17.14
   H2O + D-alanyl-D-alanine <=> 2 D-alanine zwitterion  (intracellular)
   Genes: MetaCyc_GBYD_45_MONOMER

871. MNXR61525_i, EC 2.4.1.129
   undecaprenyldiphosphonato-N-acetyl-(N-acetylglucosaminyl)muramoyl-L-alanyl-gamma-D-glutamyl-L-lysyl-D-alanyl-D-alanine + peptidoglycan <=> peptidoglycan + Undecaprenyl diphosphate  (intracellular)
   Genes: MetaCyc_GBYD_2707_MONOMER

872. MNXR61699_i, EC 3.2.1.17
   H2O + peptidoglycan <=> N-acetyl-D-glucosamine + a peptidoglycan with cleaved N-acetyl-glucosamine  (intracellular)
   Genes: MetaCyc_GBYD_4658_MONOMER or MetaCyc_GBYD_349_MONOMER

873. MNXR62645_i, EC 3.2.1.52
   H2O + beta-D-GlcpNAc-(1->4)-beta-D-GlcpNAc-(1->4)-beta-D-GlcpNAc <=> N-acetyl-D-glucosamine + N,N'-diacetylchitobiose  (intracellular)
   Genes: MetaCyc_GBYD_3405_MONOMER

874. MNXR63920_i, EC 2.4.1.129
   H(+) + a peptidoglycan dimer (meso-diaminopimelate containing) + Undecaprenyl diphosphate <=> 2 N-acetylmuramoyl-L-alanyl-D-glutamyl-meso-2,6-diaminopimelyl-D-alanyl-D-alanine-diphosphoundecaprenyl-N-acetylglucosamine  (intracellular)
   Genes: MetaCyc_GBYD_2453_MONOMER

875. MNXR61828_i, EC 2.5.1.57
   H2O + phosphoenolpyruvate + an N-acyl-D-mannosamine 6-phosphate <=> N-acylneuraminate 9-phosphate + phosphate  (intracellular)
   Genes: MetaCyc_GBYD_3621_MONOMER

876. MNXR22800_i
   2 a biotinylated [BCCP monomer] <=> a biotinylated [BCCP dimer]  (intracellular)

877. MNXR11688_i, EC 4.2.1.84
   H2O + 3-cyanopyridine <=> nicotinamide  (intracellular)
   Genes: MetaCyc_GBYD_3948_MONOMER or MetaCyc_GBYD_3949_MONOMER or MetaCyc_GBYD_3951_MONOMER or MetaCyc_GBYD_3952_MONOMER or MetaCyc_GBYD_3953_MONOMER or MetaCyc_GBYD_3954_MONOMER or MetaCyc_GBYD_3955_MONOMER or MetaCyc_GBYD_3956_MONOMER

878. ATP:3'-dephospho-CoA 5-triphosphoribosyltransferase, EC 2.7.8.25
   adenine + 2'-(5''-triphosphoribosyl)-3'-dephospho-CoA <=> ATP + 3'-dephospho-CoA(2-)  (intracellular)
   Genes: MetaCyc_GBYD_4427_MONOMER or MetaCyc_GBYD_3816_MONOMER

879. MNXR21687_i, EC 2.4.2.1
   5'-deoxy-5'-fluoroadenosine + phosphate <=> 5-fluoro-5-deoxy-D-ribose-1-phosphate + adenine  (intracellular)
   Genes: MetaCyc_GBYD_3371_MONOMER

880. MNXR21667_i, EC 2.4.2.1
   5'-chloro-5'-deoxyadenosine + phosphate <=> 5-chloro-5-deoxyribose 1-phosphate + adenine  (intracellular)
   Genes: MetaCyc_GBYD_3371_MONOMER

881. MNXR24137_i, EC 3.2.2.27
   uracil + an AP(apurinic or apyrimidinic) site created by glycosylic bond cleavage <=> a DNA with uracil  (intracellular)
   Genes: MetaCyc_GBYD_92_MONOMER

882. MNXR57496_i, EC 1.11.1.11
   H(+) + ascorbate + L-dehydroascorbate <=> 2 Ascorbate radical  (intracellular)

883. MNXR56782_i, EC 1.11.1.11
   2 H2O + 2 Ascorbate radical <=> 2 H(+) + 2 ascorbate + hydrogen peroxide  (intracellular)

884. MNXR22154_i, EC 1.11.1.11
   H(+) + 2 ascorbate + hydrogen peroxide <=> ascorbate + 2 H2O + L-dehydroascorbate  (intracellular)

885. MNXR61487_i, EC 2.1.1.63
   a DNA containing 6-O-methylguanine + peptidyl-cysteine <=> DNA (without 6-O-methylguanine) + a protein-S-methyl-L-cysteine  (intracellular)
   Genes: MetaCyc_GBYD_5413_MONOMER or MetaCyc_GBYD_3479_MONOMER or MetaCyc_GBYD_7_MONOMER

886. citrate hydroxymutase, EC 4.2.1.3
   isocitrate(3-) <=> citrate  (intracellular)
   Genes: AZL_024440 or AZL_c04410

887. 3-isopropylmalate dehydratase, EC 4.2.1.33
   (2S)-2-isopropylmalate(2-) <=> (2R,3S)-3-isopropylmalate(2-)  (intracellular)
   Genes: AZL_023920 or AZL_008890 or MetaCyc_GBYD_905_MONOMER or MetaCyc_GBYD_2434_MONOMER

888. MNXR9198_i, EC 5.4.99.21
   a 23S rRNA pseudouridine2604 <=> a uridine2604 in 23S rRNA  (intracellular)
   Genes: MetaCyc_GBYD_5747_MONOMER or MetaCyc_GBYD_3735_MONOMER or MetaCyc_GBYD_2651_MONOMER

889. MNXR21744_i, EC 5.4.99.23
   a 23S rRNA pseudouridine1911/1915/1917 <=> a 23S rRNA uridine1911/1915/1917  (intracellular)
   Genes: MetaCyc_GBYD_5747_MONOMER or MetaCyc_GBYD_3735_MONOMER or MetaCyc_GBYD_2651_MONOMER

890. MNXR24432_i, EC 3.1.3.12
   alpha,alpha'-trehalose 6-mycolate + phosphate <=> 6-O-mycolyl-trehalose-6-phosphate + H2O  (intracellular)
   Genes: MetaCyc_GBYD_552_MONOMER

891. MNXR38070_i, EC 3.1.6.2
   H2O + 3-β-hydroxyandrost-5-en-17-one 3-sulfate <=> 3 H(+) + dehydroepiandrosterone + sulfate  (intracellular)
   Genes: MetaCyc_GBYD_5110_MONOMER

892. aryl-sulfate sulfohydrolase, EC 3.1.6.1
   H(+) + phenol + sulfate <=> aryl sulfate + H2O  (intracellular)
   Genes: MetaCyc_GBYD_5110_MONOMER or MetaCyc_GBYD_4010_MONOMER

893. MNXR24436_i, EC 3.1.3.12
   trehalose-trans-keto-mono-mycolate + phosphate <=> 6-O-trans-keto-mycolyl-trehalose-6-phosphate + H2O  (intracellular)
   Genes: MetaCyc_GBYD_552_MONOMER

894. MNXR62226_i, EC 4.1.2.25
   glycolaldehyde + 2-amino-6-(hydroxymethyl)-7,8-dihydropteridin-4-ol <=> 7,8-dihydromonapterin  (intracellular)
   Genes: MetaCyc_GBYD_5516_MONOMER or MetaCyc_GBYD_4931_MONOMER or MetaCyc_GBYD_3930_MONOMER

895. MNXR20567_i, EC 2.7.1.59
   H(+) + N-acetyl-D-glucosamine 6-phosphate + ADP <=> N-acetyl-beta-D-glucosamine + ATP  (intracellular)
   Genes: MetaCyc_GBYD_554_MONOMER

896. MNXR63890_i, EC 3.2.1.52
   N-acetyl-beta-D-glucosamine + 1,6-anhydro-N-acetyl-beta-muramate <=> N-acetyl-β-D-glucosamine(anhydrous)-N-acetylmuramate + H2O  (intracellular)
   Genes: MetaCyc_GBYD_3405_MONOMER

897. MNXR24228_i, EC 3.5.1.28
   GlcNAc-1,6-anhMurNAc-L-Ala-γ-D-Glu-DAP-D-Ala + H2O <=> N-acetyl-β-D-glucosamine(anhydrous)-N-acetylmuramate + L-alanyl-gamma-D-glutamyl-meso-diaminopimelate-D-alanine  (intracellular)
   Genes: MetaCyc_GBYD_3313_MONOMER or MetaCyc_GBYD_543_MONOMER or MetaCyc_GBYD_2103_MONOMER

898. MNXR24433_i, EC 3.1.3.12
   trehalose-cis-methoxy-mono-mycolate + phosphate <=> 6-O-cis-methoxy-mycolyl-trehalose-6-phosphate + H2O  (intracellular)
   Genes: MetaCyc_GBYD_552_MONOMER

899. MNXR9339_i, EC 3.1.3.73
   H2O + adenosylcobalamin 5'-phosphate <=> adenosylcobalamin + phosphate  (intracellular)

900. D-glycero-beta-D-manno-heptose-7-phosphate aldose-ketose-isomerase, EC 5.3.1.28
   sedoheptulose 7-phosphate(2-) <=> D-glycero-D-manno-heptose 7-phosphate  (intracellular)
   Genes: MetaCyc_GBYD_6396_MONOMER

901. MNXR58824_i, EC 2.7.1.167
   H(+) + D-glycero-beta-D-manno-heptose 1,7-bisphosphate + ADP <=> D-glycero-D-manno-heptose 7-phosphate + ATP  (intracellular)
   Genes: MetaCyc_GBYD_2547_MONOMER

902. MNXR24434_i, EC 3.1.3.12
   trehalose-trans-methoxy-mono-mycolate + phosphate <=> 6-O-trans-methoxy-mycolyl-trehalose-6-phosphate + H2O  (intracellular)
   Genes: MetaCyc_GBYD_552_MONOMER

903. MNXR24544_i, EC 2.3.1.-
   a (R)-3-hydroxylignoceroyl-[acp] <=> a trans-tetracos-2-enoyl-[acp] + H2O  (intracellular)

904. MNXR63873_i, EC 2.7.7.-
   single-stranded DNA <=> a short RNA Segment  (intracellular)
   Genes: MetaCyc_GBYD_1075_MONOMER or MetaCyc_GBYD_2596_MONOMER

905. MNXR63859_i, EC 3.1.11.5
   double-stranded DNA <=> a 5'-phosphooligonucleotide  (intracellular)
   Genes: MetaCyc_GBYD_4398_MONOMER

906. MNXR24494_i, EC 2.3.1.-
   a (R)-3-hydroxyarachidoyl-[acp] <=> a trans-eicos-2-enoyl-[acp] + H2O  (intracellular)

907. MNXR20037_i, EC 5.3.3.14
   a cis-Δ3-decenoyl-[acp] <=> a trans-Δ2-decenoyl-[acp]  (intracellular)

908. MNXR11325_i, EC 2.7.8.26
   H(+) + GMP(3-) + adenosylcobalamin 5'-phosphate <=> adenosylcobinamide-GDP + alpha-ribazole 5'-phosphate(2-)  (intracellular)
   Genes: MetaCyc_GBYD_2448_MONOMER

909. MNXR62109_i, EC 3.7.1.-
   H(+) + 5-dehydro-2-deoxy-D-gluconate <=> H(+) + 3D-3,5/4-trihydroxycyclohexane-1,2-dione + H2O  (intracellular)

910. MNXR56795_i, EC 4.2.1.44
   H(+) + 3D-3,5/4-trihydroxycyclohexane-1,2-dione + H2O <=> 2D-2,3,5/4,6-pentahydroxycyclohexanone  (intracellular)
   Genes: MetaCyc_GBYD_4212_MONOMER

911. MNXR49336_i, EC 5.2.1.8
   peptidylproline (ω = 180) <=> peptidylproline (ω = 0)  (intracellular)
   Genes: MetaCyc_GBYD_1193_MONOMER or MetaCyc_GBYD_1256_MONOMER or MetaCyc_GBYD_1460_MONOMER

912. 1,8-Diazacyclotetradecane-2,9-dione lactamhydrolase, EC 3.5.2.12
   H2O + 1,8-diazacyclotetradecane-2,9-dione <=> N-(6-aminohexanoyl)-6-aminohexanoic acid zwitterion  (intracellular)
   Genes: MetaCyc_GBYD_3870_MONOMER

913. MNXR23433_i, EC 3.1.8.1
   H2O + parathion-methyl <=> 2 H(+) + dimethylthiophosphate + 4-nitrophenolate  (intracellular)
   Genes: MetaCyc_GBYD_1136_MONOMER

914. MNXR61477_i, EC 3.8.1.10, 3.8.1.2
   H2O + an (S)-2-haloacid <=> (R)-2-hydroxyacid + halide  (intracellular)
   Genes: MetaCyc_GBYD_6227_MONOMER or MetaCyc_GBYD_5067_MONOMER or MetaCyc_GBYD_2413_MONOMER

915. MNXR63182_i, EC 3.1.2.4
   H2O + 3-hydroxy-isobutyryl-CoA <=> H(+) + CoA + 3-hydroxy-2-isobutyrate  (intracellular)
   Genes: MetaCyc_GBYD_1431_MONOMER

916. MNXR63002_i
   2-Hydroxy-2,4-pentadienoate <=> (3Z)-2-oxopent-3-enoate  (intracellular)

917. ATP:1,6-anhydro-N-acetylmuramate 6-phosphotransferase, EC 2.7.1.170
   H2O + 1,6-anhydro-N-acetyl-beta-muramate + ATP <=> H(+) + N-acetyl-beta-muramate 6-phosphate + ADP  (intracellular)
   Genes: MetaCyc_GBYD_2421_MONOMER

918. MNXR24096_i, EC 1.14.13.105
   H(+) + 3-isopropenyl-6-oxoheptanoate <=> 7-hydroxy-4-isopropenyl-7-methyloxepan-2-one  (intracellular)

919. MNXR20312_i
   a protein with oxidized disulfide bonds <=> a protein with reduced sulfide groups  (intracellular)
   Genes: MetaCyc_GBYD_4801_MONOMER or MetaCyc_GBYD_2412_MONOMER

920. MNXR63184_i
   2-acylglycerol <=> a monoacylglycerol  (intracellular)

921. MNXR22021_i, EC 3.1.1.1
   H2O + salicyl-6-hydroxy-2-cyclohexene-on-oyl <=> H(+) + salicyl alcohol + 6-hydroxy-2-cyclohexen-one-carboxylate  (intracellular)
   Genes: MetaCyc_GBYD_4738_MONOMER or MetaCyc_GBYD_3647_MONOMER or MetaCyc_GBYD_1114_MONOMER

922. MNXR22022_i, EC 3.1.1.1
   H2O + benzyl-6-hydroxy-2-cyclohexene-on-oyl <=> H(+) + benzyl alcohol + 6-hydroxy-2-cyclohexen-one-carboxylate  (intracellular)
   Genes: MetaCyc_GBYD_4738_MONOMER or MetaCyc_GBYD_3647_MONOMER or MetaCyc_GBYD_1114_MONOMER

923. MNXR62584_i, EC 1.3.8.-
   5-chlorohydroxyquinol + FAD <=> 5-chlorohydroxyquinone + FADH2  (intracellular)

924. MNXR21943_i
   H2O + (9Z,12Z)-15,16-epoxyoctadeca-9,12-dienoate <=> (9Z,12Z)-15,16-dihydroxyoctadeca-9,12-dienoate  (intracellular)
   Genes: MetaCyc_GBYD_6227_MONOMER or MetaCyc_GBYD_2372_MONOMER

925. beta-Lactamhydrolase, EC 3.5.2.6
   beta-lactam + H2O <=> a substituted β-amino acid  (intracellular)
   Genes: MetaCyc_GBYD_5675_MONOMER or MetaCyc_GBYD_4858_MONOMER or MetaCyc_GBYD_4123_MONOMER or MetaCyc_GBYD_4260_MONOMER or MetaCyc_GBYD_448_MONOMER or MetaCyc_GBYD_1141_MONOMER or MetaCyc_GBYD_3209_MONOMER or MetaCyc_GBYD_2336_MONOMER

926. MNXR21944_i
   (12Z,15Z)-9,10-epoxyoctadeca-12,15-dienoate + H2O <=> (12Z,15Z)-9,10-dihydroxyoctadeca-12,15-dienoate  (intracellular)
   Genes: MetaCyc_GBYD_6227_MONOMER or MetaCyc_GBYD_2372_MONOMER